Molybdopterin biosynthesis in Salinicoccus kekensis

Class: Cofactor biosynthesis. Proteins placed by automatic annotation (unreviewed entries).

Member: molybdopterin molybdotransferase (EC 2.10.1.1). Genes: SAMN05878391_2356 (A0A285URL4)
  adenylyl-molybdopterin + molybdate = Mo-molybdopterin + AMP + H(+) [RHEA:35047]
Member: GTP 3',8-cyclase (EC 4.1.99.22). Genes: moaA (SAMN05878391_2351, A0A285URK4)
  GTP + AH2 + S-adenosyl-L-methionine = (8S)-3',8-cyclo-7,8-dihydroguanosine 5'-triphosphate + 5'-deoxyadenosine + L-methionine + A + H(+) [RHEA:49576]
Member: cyclic pyranopterin monophosphate synthase (EC 4.6.1.17). Genes: moaC (SAMN05878391_2357, A0A285UW48)
  (8S)-3',8-cyclo-7,8-dihydroguanosine 5'-triphosphate = cyclic pyranopterin phosphate + diphosphate [RHEA:49580]
Other members. Genes: SAMN05878391_2358 (A0A285URS1)
